Type V secretion system in Mucisphaera calidilacus Pan265

Genome GCF_007748075.1 (Planctomycetota); 1 of 4 orthologous groups present.

- FhaC, Two-partner (type Vb) secretion system  protein, HlyB/FhaC/ShlB/HecB family (COG2831): Pan265_RS03060 (WP_145444930.1, 634 aa), Pan265_RS03765 (WP_145445053.1, 674 aa)
Not found in this genome: TamB (COG2911), Hia (COG5295), EstA (COG5571)
